Empedobacter stercoris ES183

Carbohydrate-active enzymes of this genome, by CAZy family (locus or protein name [GenBank protein]).
Taxonomy ID: 1628248
Lineage: cellular organisms; Bacteria; Pseudomonadati; FCB group; Bacteroidota/Chlorobiota group; Bacteroidota; Flavobacteriia; Flavobacteriales; Weeksellaceae; Empedobacter
Glycoside Hydrolases (GH) in 12 proteins; GlycosylTransferases (GT) in 33 proteins; Carbohydrate Esterases (CE) in 3 proteins; Carbohydrate-Binding Modules (CBM) in 5 proteins

GH3
  HNV03_02820 [QNT13681.1]
GH12
  HNV03_07080 [QNT14446.1]
GH13
  HNV03_13485 [QNT15576.1]
  HNV03_13490 [QNT15577.1]
  HNV03_13475 [QNT15574.1]
GH25
  HNV03_03130 [QNT13738.1]
GH65
  HNV03_13470 [QNT15573.1]
GH73+CBM50
  HNV03_03315 [QNT13766.1]
GH97
  HNV03_13480 [QNT15575.1]
GH109
  HNV03_06540 [QNT14346.1]
GH171
  HNV03_07755 [QNT14562.1]
GT1
  HNV03_03890 (fragment) [QNT13862.1]
GT2
  HNV03_04515 [QNT13976.1]
  HNV03_03040 [QNT13723.1]
  HNV03_00220 [QNT13229.1]
  HNV03_05075 [QNT14076.1]
  HNV03_00380 [QNT13256.1]
  HNV03_08635 [QNT14720.1]
  HNV03_10830 [QNT15111.1]
  HNV03_10605 [QNT15076.1]
GT4
  HNV03_02830 (BshA) [QNT13682.1]
  HNV03_12015 [QNT15316.1]
  HNV03_10290 [QNT15020.1]
  HNV03_12020 [QNT15317.1]
  HNV03_12235 [QNT15357.1]
  HNV03_12280 [QNT15365.1]
  HNV03_12230 (fragment) [QNT15356.1]
  HNV03_12245 [QNT15359.1]
  HNV03_08755 [QNT14743.1]
GT5
  HNV03_12105 (fragment) [QNT15333.1]
GT9
  HNV03_10610 [QNT15077.1]
  HNV03_11915 [QNT15704.1]
GT9+GT2
  HNV03_07305 [QNT14488.1]
GT19
  HNV03_12640 (LpxB) [QNT15433.1]
GT25
  HNV03_11885 [QNT15292.1]
GT28
  HNV03_09295 (MurG) [QNT14840.1]
GT30
  HNV03_01600 [QNT13471.1]
GT51
  HNV03_02355 (MtgA) [QNT13606.1]
  HNV03_11020 [QNT15143.1]
GT119
  HNV03_08230 (RodA) [QNT14646.1]
  HNV03_09300 [QNT14841.1]
GTnc
  HNV03_02720 [QNT13661.1]
  HNV03_00635 [QNT13303.1]
CE4
  HNV03_03015 [QNT13718.1]
CE11
  HNV03_06310 [QNT14303.1]
CE14
  HNV03_03155 (Bshb1) [QNT13742.1]
CBM50
  HNV03_09075 (LysM) [QNT14798.1]
CBM50+CBM50+CBM50+CBM50
  HNV03_13245 [QNT15536.1]
CBM98+CBM48+GH13
  HNV03_13435 [QNT15566.1]